Glycolysis in Spartinivicinus ruber S2-4-1H

Genome GCF_011009015.1 (Gammaproteobacteria); 11 of 18 orthologous groups present.

- Glk, Glucokinase (COG0837; EC 2.7.1.2): G4Y78_RS03225 (WP_163831611.1, 320 aa)
  D-glucose + ATP = D-glucose 6-phosphate + ADP + H(+)
- Pgi, Glucose-6-phosphate isomerase (COG0166; EC 5.3.1.9): G4Y78_RS25835 (WP_163835839.1, 560 aa)
  alpha-D-glucose 6-phosphate = beta-D-fructose 6-phosphate
- PfkA, 6-phosphofructokinase, ATP- or PPi-dependent (COG0205; EC 2.7.1.11;EC 2.7.1.90): G4Y78_RS24320 (WP_163835470.1, 421 aa)
  beta-D-fructose 6-phosphate + ATP = beta-D-fructose 1,6-bisphosphate + ADP + H(+); beta-D-fructose 6-phosphate + diphosphate = beta-D-fructose 1,6-bisphosphate + phosphate + H(+)
- RbsK, 6-phosphofructokinase, ribokinase family (COG0524; EC 2.7.1.11): G4Y78_RS13340 (WP_163833486.1, 323 aa), G4Y78_RS23950 (WP_163835403.1, 644 aa)
  beta-D-fructose 6-phosphate + ATP = beta-D-fructose 1,6-bisphosphate + ADP + H(+)
- Fba, Fructose bisphosphate aldolase, class II (COG0191; EC 4.1.2.13): G4Y78_RS02455 (WP_163831326.1, 354 aa)
  beta-D-fructose 1,6-bisphosphate = D-glyceraldehyde 3-phosphate + dihydroxyacetone phosphate
- TpiA, Triosephosphate isomerase (COG0149; EC 5.3.1.1): G4Y78_RS06955 (WP_163832345.1, 248 aa)
  D-glyceraldehyde 3-phosphate = dihydroxyacetone phosphate
- GapA, Glyceraldehyde-3-phosphate dehydrogenase (COG0057; EC 1.2.1.12): G4Y78_RS02445 (WP_163831323.1, 338 aa), G4Y78_RS03215 (WP_163831607.1, 334 aa), G4Y78_RS09655 (WP_163832818.1, 337 aa), G4Y78_RS14930 (WP_163833779.1, 333 aa), G4Y78_RS15775 (WP_163833939.1, 483 aa)
  D-glyceraldehyde 3-phosphate + phosphate + NAD(+) = (2R)-3-phospho-glyceroyl phosphate + NADH + H(+)
- Pgk, 3-phosphoglycerate kinase (COG0126; EC 2.7.2.3): G4Y78_RS02450 (WP_163831325.1, 390 aa)
  (2R)-3-phosphoglycerate + ATP = (2R)-3-phospho-glyceroyl phosphate + ADP
- GpmI, Phosphoglycerate mutase, BPG-independent (COG0696; EC 5.4.2.12): G4Y78_RS01615 (WP_163831028.1, 516 aa)
  (2R)-2-phosphoglycerate = (2R)-3-phosphoglycerate
- Eno, Enolase (COG0148; EC 4.2.1.11): G4Y78_RS21720 (WP_163834989.1, 429 aa)
  (2R)-2-phosphoglycerate = phosphoenolpyruvate + H2O
- PykF, Pyruvate kinase (COG0469; EC 2.7.1.40): G4Y78_RS03210 (WP_163831605.1, 482 aa)
  pyruvate + ATP = phosphoenolpyruvate + ADP + H(+)
Not found in this genome: Hxk (COG5026), OxdD (COG2140), Pfk2 (COG4809), Fba1 (COG3588), FbaB (COG1830), GpmA (COG0588), ApgM (COG3635)
